D-alanine biosynthesis in Legionella brunensis

Class: Amino-acid biosynthesis. Proteins placed by automatic annotation (unreviewed entries).

Sub-pathway: D-alanine from L-alanine
Step 1 of 1: alanine racemase (EC 5.1.1.1). Genes: alr (Lbru_1987, A0A0W0SE78)
  L-alanine = D-alanine [RHEA:20249]
